Glycerophospholipid metabolism in Cohnella herbarum

Class: Membrane lipid metabolism. Proteins placed by automatic annotation (unreviewed entries).

Member: glycerol-3-phosphate dehydrogenase [NAD(P)(+)] (EC 1.1.1.94); glycerol-3-phosphate dehydrogenase (NAD(+)) (EC 1.1.1.8). Genes: gpsA (HH215_03860, A0A7Z2VG02)
  sn-glycerol 3-phosphate + NAD(+) = dihydroxyacetone phosphate + NADH + H(+) [RHEA:11092]
  sn-glycerol 3-phosphate + NADP(+) = dihydroxyacetone phosphate + NADPH + H(+) [RHEA:11096]
Member: heptaprenylglyceryl phosphate synthase (EC 2.5.1.n9). Genes: pcrB (HH215_19495, A0A7Z2VLS3)
  sn-glycerol 1-phosphate + all-trans-heptaprenyl diphosphate = 3-heptaprenyl-sn-glycero-1-phosphate + diphosphate [RHEA:33495]
